Pentose phosphate pathway - Coraliomargarita akajimensis
KEGG pathway caa00030
Organism: Coraliomargarita akajimensis (Prokaryotes > Bacteria > Verrucomicrobiota > Coraliomargarita)
The steps and any description are KEGG's general ones. This genome's genes are matched to them by orthology.
Class: Metabolism > Carbohydrate metabolism

[Pentose phosphate pathway (Pentose phosphate cycle) (module M00004, complete in this genome)]
Step 1: beta-D-Glucose 6-phosphate => D-Glucono-1,5-lactone 6-phosphate. beta-D-Glucose 6-phosphate + NADP+ <=> D-Glucono-1,5-lactone 6-phosphate + NADPH + H+ (R02736, EC 1.1.1.363, 1.1.1.49). Catalysed by glucose-6-phosphate 1-dehydrogenase: Caka_2200. Alternatively: beta-D-Glucose 6-phosphate + NAD+ <=> D-Glucono-1,5-lactone 6-phosphate + NADH + H+ (R10907, EC 1.1.1.363). Catalysed by glucose-6-phosphate 1-dehydrogenase: Caka_2200.
Step 2: D-Glucono-1,5-lactone 6-phosphate => 6-Phospho-D-gluconate. D-Glucono-1,5-lactone 6-phosphate + H2O <=> 6-Phospho-D-gluconate (R02035, EC 3.1.1.31). Catalysed by 6-phosphogluconolactonase: Caka_0929, Caka_0988, Caka_2877.
Step 3: 6-Phospho-D-gluconate => D-Ribulose 5-phosphate. 6-Phospho-D-gluconate + NADP+ <=> D-Ribulose 5-phosphate + CO2 + NADPH + H+ (R01528, EC 1.1.1.44). Catalysed by 6-phosphogluconate dehydrogenase: Caka_2080. Alternatively: 6-Phospho-D-gluconate + NAD+ <=> D-Ribulose 5-phosphate + CO2 + NADH + H+ (R10221, EC 1.1.1.343). Catalysed by 6-phosphogluconate dehydrogenase: Caka_2080.
Step 4: D-Ribulose 5-phosphate <=> D-Xylulose 5-phosphate (R01529, EC 5.1.3.1). Catalysed by ribulose-phosphate 3-epimerase: Caka_1162.
Step 5: From the product of step 3: D-Ribulose 5-phosphate <=> D-Ribose 5-phosphate. D-Ribose 5-phosphate <=> D-Ribulose 5-phosphate (R01056, EC 5.3.1.6). Catalysed by ribose 5-phosphate isomerase B: Caka_2981.
Step 6: D-Ribose 5-phosphate + D-Xylulose 5-phosphate <=> Sedoheptulose 7-phosphate + D-Glyceraldehyde 3-phosphate. Sedoheptulose 7-phosphate + D-Glyceraldehyde 3-phosphate <=> D-Ribose 5-phosphate + D-Xylulose 5-phosphate (R01641, EC 2.2.1.1). Catalysed by transketolase: Caka_2945.
Step 7: Sedoheptulose 7-phosphate + D-Glyceraldehyde 3-phosphate <=> D-Erythrose 4-phosphate + D-Fructose 6-phosphate (R08575, EC 2.2.1.2). Catalysed by transaldolase: Caka_2411.
Step 8: D-Erythrose 4-phosphate + D-Xylulose 5-phosphate <=> D-Fructose 6-phosphate + D-Glyceraldehyde 3-phosphate. D-Fructose 6-phosphate + D-Glyceraldehyde 3-phosphate <=> D-Erythrose 4-phosphate + D-Xylulose 5-phosphate (R01067, EC 2.2.1.1). Catalysed by transketolase: Caka_2945.
Step 9: D-Fructose 6-phosphate <=> alpha-D-Glucose 6-phosphate. alpha-D-Glucose 6-phosphate <=> D-Fructose 6-phosphate (R13199, EC 5.3.1.9). Catalysed by glucose-6-phosphate isomerase: Caka_2326.
Step 10: alpha-D-Glucose 6-phosphate <=> beta-D-Glucose 6-phosphate (R02739, EC 5.3.1.9). Catalysed by glucose-6-phosphate isomerase: Caka_2326.

[Formaldehyde assimilation, ribulose monophosphate pathway (module M00345, partly present)]
Step 1: D-Ribulose 5-phosphate + Formaldehyde <=> D-arabino-Hex-3-ulose 6-phosphate. Reaction R05338. No gene is listed for this step.
Step 2: D-arabino-Hex-3-ulose 6-phosphate <=> D-Fructose 6-phosphate. Reaction R05339. No gene is listed for this step.
Step 3: D-Fructose 6-phosphate => D-Fructose 1,6-bisphosphate. ATP + D-Fructose 6-phosphate <=> ADP + D-Fructose 1,6-bisphosphate (R00756, EC 2.7.1.11). Catalysed by ATP-dependent phosphofructokinase / diphosphate-dependent phosphofructokinase: Caka_2312.
Step 4: D-Fructose 1,6-bisphosphate <=> D-Glyceraldehyde 3-phosphate. D-Fructose 1,6-bisphosphate <=> Glycerone phosphate + D-Glyceraldehyde 3-phosphate (R01068, EC 4.1.2.13). Catalysed by fructose-bisphosphate aldolase, class II: Caka_2961.

[Further reactions]
- 2-Dehydro-3-deoxy-6-phospho-D-gluconate <=> D-Glyceraldehyde 3-phosphate + Pyruvate (R05605, EC 4.1.2.14). Catalysed by 2-dehydro-3-deoxyphosphogluconate aldolase / (4S)-4-hydroxy-2-oxoglutarate aldolase: Caka_0108, Caka_1122.
- D-Ribose 5-phosphate <=> 5-Phospho-alpha-D-ribose 1-diphosphate. ATP + D-Ribose 5-phosphate <=> AMP + 5-Phospho-alpha-D-ribose 1-diphosphate (R01049, EC 2.7.6.1). Catalysed by ribose-phosphate pyrophosphokinase: Caka_1580.
- 2-Dehydro-3-deoxy-D-gluconate => 2-Dehydro-3-deoxy-6-phospho-D-gluconate. ATP + 2-Dehydro-3-deoxy-D-gluconate <=> ADP + 2-Dehydro-3-deoxy-6-phospho-D-gluconate (R01541, EC 2.7.1.45). Catalysed by 2-dehydro-3-deoxygluconokinase: Caka_0109, Caka_1121.
- D-Fructose 6-phosphate <=> D-Fructose 1,6-bisphosphate. Diphosphate + D-Fructose 6-phosphate <=> Orthophosphate + D-Fructose 1,6-bisphosphate (R00764, EC 2.7.1.90). Catalysed by diphosphate-dependent phosphofructokinase: Caka_1353; ATP-dependent phosphofructokinase / diphosphate-dependent phosphofructokinase: Caka_2312.
- alpha-D-Glucose 6-phosphate <=> beta-D-Fructose 6-phosphate (R02740, EC 5.3.1.9). Catalysed by glucose-6-phosphate isomerase: Caka_2326.
- alpha-D-Ribose 1-phosphate <=> D-Ribose 5-phosphate (R01057, EC 5.4.2.2). Catalysed by phosphoglucomutase: Caka_1909.
- 2-Deoxy-D-ribose 5-phosphate <=> D-Glyceraldehyde 3-phosphate. 2-Deoxy-D-ribose 5-phosphate <=> D-Glyceraldehyde 3-phosphate + Acetaldehyde (R01066, EC 4.1.2.4). Catalysed by deoxyribose-phosphate aldolase: Caka_3026.

[Modules complete in this genome]
- Pentose phosphate pathway (Pentose phosphate cycle) (M00004)
- PRPP biosynthesis, ribose-5P => PRPP (M00005)
- Pentose phosphate pathway, oxidative phase, glucose-6P => ribulose-5P (M00006)
- Pentose phosphate pathway, non-oxidative phase, fructose-6P => ribose-5P (M00007)
